L-methionine biosynthesis via de novo pathway in Leptospira weilii str. UI 13098

Class: Amino-acid biosynthesis. Proteins placed by automatic annotation (unreviewed entries).

Sub-pathway: L-homoserine from L-aspartate
Step 1 of 3: aspartate kinase (EC 2.7.2.4). Genes: LEP1GSC108_4573 (M6QIB8)
  L-aspartate + ATP = 4-phospho-L-aspartate + ADP [RHEA:23776]
Step 2 of 3: aspartate-semialdehyde dehydrogenase (EC 1.2.1.11). Genes: asd (LEP1GSC108_4020, M6QGG9)
  L-aspartate 4-semialdehyde + phosphate + NADP(+) = 4-phospho-L-aspartate + NADPH + H(+) [RHEA:24284]
Step 3 of 3: homoserine dehydrogenase (EC 1.1.1.3). Genes: LEP1GSC108_1395 (M6PZU3)
  L-homoserine + NADP(+) = L-aspartate 4-semialdehyde + NADPH + H(+) [RHEA:15761]

Sub-pathway: L-methionine from L-homocysteine (MetH route)
Step 1 of 1: methionine synthase (EC 2.1.1.13). Genes: metH (LEP1GSC108_3854, M6QTL7)
  (6S)-5-methyl-5,6,7,8-tetrahydrofolate + L-homocysteine = (6S)-5,6,7,8-tetrahydrofolate + L-methionine [RHEA:11172]

Sub-pathway: O-acetyl-L-homoserine from L-homoserine
Step 1 of 1: homoserine O-acetyltransferase (EC 2.3.1.31). Genes: metX (LEP1GSC108_2595, M6Q321)
  L-homoserine + acetyl-CoA = O-acetyl-L-homoserine + CoA [RHEA:13701]
